Organism: SAR202 cluster bacterium JH1073, genome GCA_029593915.1 (Chloroflexota); 10 of 14 orthologous groups of one pathway present.

- GlnS, Glutamyl-tRNA synthetase (COG0008; EC 6.1.1.17): GKO48_07860 (WFG39536.1, 503 aa)
  tRNA(Glu) + L-glutamate + ATP = L-glutamyl-tRNA(Glu) + AMP + diphosphate
- HemA, Glutamyl-tRNA reductase (COG0373; EC 1.2.1.70): GKO48_12720 (WFG40432.1, 424 aa)
  (S)-4-amino-5-oxopentanoate + tRNA(Glu) + NADP(+) = L-glutamyl-tRNA(Glu) + NADPH + H(+)
- HemL, Glutamate-1-semialdehyde aminotransferase (COG0001; EC 5.4.3.8): GKO48_01310 (WFG38299.1, 446 aa), GKO48_09005 (WFG39749.1, 435 aa), GKO48_12715 (WFG40431.1, 424 aa)
  (S)-4-amino-5-oxopentanoate = 5-aminolevulinate
- HemB, Delta-aminolevulinic acid dehydratase (porphobilinogen synthase) (COG0113; EC 4.2.1.24): GKO48_10460 (WFG40021.1, 326 aa)
  2 5-aminolevulinate = porphobilinogen + 2 H2O + H(+)
- HemC, Porphobilinogen deaminase (COG0181; EC 2.5.1.61): GKO48_10450 (WFG40019.1, 305 aa)
  4 porphobilinogen + H2O = hydroxymethylbilane + 4 NH4(+)
- HemD, Uroporphyrinogen-III synthase (COG1587; EC 4.2.1.75): GKO48_10455 (WFG40020.1, 513 aa)
  hydroxymethylbilane = uroporphyrinogen III + H2O
- HemE, Uroporphyrinogen-III decarboxylase (COG0407; EC 4.1.1.37): GKO48_07000 (WFG39376.1, 347 aa)
  uroporphyrinogen III + 4 H(+) = coproporphyrinogen III + 4 CO2
- HemN, Coproporphyrinogen III oxidase, SAM-dependent (COG0635; EC 1.3.98.3): GKO48_08835 (WFG39718.1, 411 aa)
  coproporphyrinogen III + 2 S-adenosyl-L-methionine = protoporphyrinogen IX + 2 5'-deoxyadenosine + 2 L-methionine + 2 CO2
- HemY, Protoporphyrinogen IX oxidase (COG1232; EC 1.3.3.4): GKO48_07205 (WFG39412.1, 445 aa)
  protoporphyrinogen IX + 3 O2 = protoporphyrin IX + 3 H2O2
- CysG2, Siroheme synthase (precorrin-2 oxidase/ferrochelatase domain) (COG1648; EC 1.3.1.76): GKO48_10445 (WFG40018.1, 236 aa)
  precorrin-2 + NAD(+) = sirohydrochlorin + NADH + 2 H(+)
Not found in this genome: HemF (COG0408), FldA (COG0716), HemJ (COG1981), HemH (COG0276)

Pathway or system: Heme biosynthesis.
